Organism: Homo sapiens
Evidence: text mining, prediction, high-throughput screens or automatic expansion of pathway diagrams; not curated as such by hand

Text-mined or predicted regulation:
1. Transcription factors without a cited paper, each regulates transcription of [this gene product]: CTCF [PAZAR, DoRothEA confidence D]

Intercellular roles and location: intracellular

Target: FRG2
Identifier: Q64ET8
Protein name: Protein FRG2